Pyridoxal phosphate biosynthesis in Candidatus Neptunochlamydia REUL1

Genome GCF_963457595.1 (Chlamydiota); 2 of 8 orthologous groups present.

- dxs, Deoxyxylulose-5-phosphate synthase (COG1154; EC 2.2.1.7): R2I63_RS09200 (WP_316357062.1, 625 aa)
  D-glyceraldehyde 3-phosphate + pyruvate + H(+) = 1-deoxy-D-xylulose 5-phosphate + CO2
- pdxH, Pyridoxine/pyridoxamine 5'-phosphate oxidase (COG0259; EC 1.4.3.5): R2I63_RS02890 (WP_316358622.1, 208 aa)
  (1) pyridoxamine 5'-phosphate + O2 + H2O = pyridoxal 5'-phosphate + H2O2 + NH4(+). (2) pyridoxine 5'-phosphate + O2 = pyridoxal 5'-phosphate + H2O2
Not found in this genome: PdxB (COG1052), pdxA (COG1995), pdxJ (COG0854), pdxK (COG2240), SNZ1 (COG0214), SNZ2 (COG0311)
